Biotin biosynthesis in Scandinavium goeteborgense

Class: Cofactor biosynthesis. Proteins placed by automatic annotation (unreviewed entries).

Sub-pathway: 7,8-diaminononanoate from 8-amino-7-oxononanoate (SAM route)
Step 1 of 1: adenosylmethionine--8-amino-7-oxononanoate transaminase (EC 2.6.1.62). Genes: bioA (EC847_101773, A0A4R6F0N0)
  (8S)-8-amino-7-oxononanoate + S-adenosyl-L-methionine = S-adenosyl-4-methylsulfanyl-2-oxobutanoate + (7R,8S)-7,8-diammoniononanoate [RHEA:16861]

Sub-pathway: biotin from 7,8-diaminononanoate
Step 1 of 2: dethiobiotin synthase (EC 6.3.3.3). Genes: bioD (EC847_101769, A0A4R6EYA8), bioD (EC847_11086, A0A4V3BP00)
  (7R,8S)-7,8-diammoniononanoate + CO2 + ATP = (4R,5S)-dethiobiotin + ADP + phosphate + 3 H(+) [RHEA:15805]
Step 2 of 2: biotin synthase (EC 2.8.1.6). Genes: bioB (EC847_101772, A0A4R6F0Q2)
  (4R,5S)-dethiobiotin + (sulfur carrier)-SH + 2 reduced [2Fe-2S]-[ferredoxin] + 2 S-adenosyl-L-methionine = (sulfur carrier)-H + biotin + 2 5'-deoxyadenosine + 2 L-methionine + 2 oxidized [2Fe-2S]-[ferredoxin] [RHEA:22060]

Not placed at a step:
Member: enoyl-[acyl-carrier-protein] reductase (NADH) (EC 1.3.1.9). Genes: EC847_101274 (A0A4R6EX17)
  a 2,3-saturated acyl-[ACP] + NAD(+) = a (2E)-enoyl-[ACP] + NADH + H(+) [RHEA:10240]
Member: malonyl-[acyl-carrier protein] O-methyltransferase (EC 2.1.1.197). Genes: bioC (EC847_101770, A0A4R6EYC3)
  malonyl-[ACP] + S-adenosyl-L-methionine = malonyl-[ACP] methyl ester + S-adenosyl-L-homocysteine [RHEA:17105]
Member: 8-amino-7-oxononanoate synthase (EC 2.3.1.47). Genes: bioF (EC847_101771, A0A4R6EYD7)
  6-carboxyhexanoyl-[ACP] + L-alanine + H(+) = (8S)-8-amino-7-oxononanoate + holo-[ACP] + CO2 [RHEA:42288]
Member: pimeloyl-[acyl-carrier protein] methyl ester esterase (EC 3.1.1.85). Genes: bioH (EC847_10860, A0A4R6EGD1)
  6-carboxyhexanoyl-[ACP] methyl ester + H2O = 6-carboxyhexanoyl-[ACP] + methanol + H(+) [RHEA:42700]
